EMBL GEMs Saccharomonospora marina XMU15: Glyoxylate Metabolism
Organism: Saccharomonospora marina XMU15
3 reactions and 2 genes.
The model file names no subsystems; reactions are grouped by the subsystem or pathway that their identifiers have in BiGG, VMH, KEGG or MetaCyc, so a group may be only a fragment of its pathway.

1. Glyoxalate carboligase (GLXCL), EC 4.1.1.47
   2 Glyoxylate + H+ → 2-Hydroxy-3-oxopropanoate + CO2  (cytosol)
   Genes: WP_009152996.1

2. Glycolate dehydrogenase (NAD) (GLYCLTDx), EC 1.1.1.79
   Glyoxylate + H+ + Nicotinamide adenine dinucleotide - reduced → Glycolate + Nicotinamide adenine dinucleotide  (cytosol)
   Genes: WP_085977960.1

3. Glycolate dehydrogenase (NADP) (GLYCLTDy), EC 1.1.1.79
   Glyoxylate + H+ + Nicotinamide adenine dinucleotide phosphate - reduced → Glycolate + Nicotinamide adenine dinucleotide phosphate  (cytosol)
   Genes: WP_085977960.1

Genes: WP_009152996.1, WP_085977960.1